Organism: Halocatena salina AD-1, genome GCF_023115355.1 (Euryarchaeota); 2 of 12 orthologous groups of one pathway present.

- RlmE, 23S rRNA U2552 (ribose-2'-O)-methylase RlmE/FtsJ (COG0293; EC 2.1.1.166): MW046_RS01940 (WP_247993889.1, 258 aa)
- YhaM, 23S rRNA maturation 3'-5' exoribonuclease YhaM (COG3481): MW046_RS16465 (WP_247995289.1, 185 aa), MW046_RS19215 (WP_247995931.1, 960 aa)
Not found in this genome: RlmF (COG3129), RlmH (COG1576), RlmJ (COG2961), RlmK (COG1092), RlmL (COG0116), RlmM (COG2933), RlmN (COG0820), RlhA (COG0826), RluA (COG0564), MrnC (COG1939)

Pathway or system: 23S rRNA modification.
